A KEGG organism pathway
Organism: Camponotus floridanus (Florida carpenter ant) (Eukaryotes > Animals > Insects > Hymenoptera)
Genes are placed on KEGG's reference pathway by orthology. The organism may not use every step.

## Reactions
  3-Methyl-2-oxobutanoic acid => L-Valine. L-Valine + 2-Oxoglutarate <=> 3-Methyl-2-oxobutanoic acid + L-Glutamate (R01214, EC 2.6.1.42). Catalysed by branched-chain amino acid aminotransferase: Bcat (105249673).
  (S)-3-Methyl-2-oxopentanoic acid => L-Isoleucine. L-Isoleucine + 2-Oxoglutarate <=> (S)-3-Methyl-2-oxopentanoic acid + L-Glutamate (R02199, EC 2.6.1.42). Catalysed by branched-chain amino acid aminotransferase: Bcat.
  L-Leucine <=> 4-Methyl-2-oxopentanoate. L-Leucine + 2-Oxoglutarate <=> 4-Methyl-2-oxopentanoate + L-Glutamate (R01090, EC 2.6.1.42). Catalysed by branched-chain amino acid aminotransferase: Bcat.

Name of this pathway: Valine, leucine and isoleucine biosynthesis - Camponotus floridanus (Florida carpenter ant)
KEGG pathway cfo00290
Class: Metabolism > Amino acid metabolism
